Organism: Setaria viridis
Source: MapMan bin assignment (PLAZA 5.0)

Genes assigned to this bin (1):
- LOC117846431 (N6-mAMP deaminase)

MapMan bin: Nucleotide metabolism > purines > GMP biosynthesis > AMP deaminase activities > N6-methylated-AMP deaminase (MAPDA/ADAL)
Identifier: 6.1.2.1.2
Parent bin: Nucleotide metabolism > purines > GMP biosynthesis > AMP deaminase activities
